One subsystem of Psychrobacter_glaciei_S2_bc02_testmultiplegenomes (TheMEMOLab/SalmonMicrobialGenomeAtlas_SMGA), a genome-scale metabolic model of Psychrobacter glaciei: 8 reactions and 8 genes.
The model file names no subsystems; reactions are grouped by the subsystem or pathway that their identifiers have in BiGG, VMH, KEGG or MetaCyc, so a group may be only a fragment of its pathway.

- ATP + D-Ribose -> H+ + ADP + Alpha-D-Ribose 5-phosphate in the cytosol. ATP D ribose 5 phosphotransferase (EC 2.7.1.15), encoded by Psychrobacter_glaciei_S2_bc02__testmultiplegenomes.RAST.CDS.1608.
- ATP + Alpha-D-Ribose 5-phosphate <-> H+ + AMP + 5-Phospho-alpha-D-ribose 1-diphosphate in the cytosol. ATP D ribose 5 phosphate diphosphotransferase (EC 2.7.6.1), encoded by Psychrobacter_glaciei_S2_bc02__testmultiplegenomes.RAST.CDS.2246 or Psychrobacter_glaciei_S2_bc02__testmultiplegenomes.RAST.CDS.2245.
- Alpha-D-Ribose 5-phosphate <-> D-Ribulose 5-phosphate in the cytosol. D ribose 5 phosphate aldose ketose isomerase (EC 5.3.1.6), encoded by Psychrobacter_glaciei_S2_bc02__testmultiplegenomes.RAST.CDS.671.
- D-Ribulose 5-phosphate <-> D-Xylulose 5-phosphate in the cytosol. D Ribulose 5 phosphate 3 epimerase (EC 5.1.3.1), encoded by Psychrobacter_glaciei_S2_bc02__testmultiplegenomes.RAST.CDS.1361.
- Glyceraldehyde 3-phosphate + Sedoheptulose 7-phosphate <-> Alpha-D-Ribose 5-phosphate + D-Xylulose 5-phosphate in the cytosol. Sedoheptulose 7 phosphate D glyceraldehyde 3 phosphate glycolaldehyde transferase (EC 2.2.1.1), encoded by Psychrobacter_glaciei_S2_bc02__testmultiplegenomes.RAST.CDS.1179.
- H2O + D Glucono 1 5 lactone -> H+ + D-Gluconate in the cytosol. D Glucono 1 5 lactone lactonohydrolase (EC 3.1.1.17), encoded by Psychrobacter_glaciei_S2_bc02__testmultiplegenomes.RAST.CDS.298.
- Glyceraldehyde 3-phosphate + Sedoheptulose 7-phosphate <-> D-Fructose 6-phosphate + D-Erythrose 4-phosphate in the cytosol. sedoheptulose 7 phosphate D glyceraldehyde 3 phosphate glyceronetransferase (EC 2.2.1.2), encoded by Psychrobacter_glaciei_S2_bc02__testmultiplegenomes.RAST.CDS.167.
- H+ + ADP + 2-Deoxy-D-ribose 5-phosphate <-> ATP + Deoxyribose in the cytosol. R02750 (EC 2.7.1.15), encoded by Psychrobacter_glaciei_S2_bc02__testmultiplegenomes.RAST.CDS.1608.

Genes: Psychrobacter_glaciei_S2_bc02__testmultiplegenomes.RAST.CDS.2246, Psychrobacter_glaciei_S2_bc02__testmultiplegenomes.RAST.CDS.2245, Psychrobacter_glaciei_S2_bc02__testmultiplegenomes.RAST.CDS.1608, Psychrobacter_glaciei_S2_bc02__testmultiplegenomes.RAST.CDS.671, Psychrobacter_glaciei_S2_bc02__testmultiplegenomes.RAST.CDS.298, Psychrobacter_glaciei_S2_bc02__testmultiplegenomes.RAST.CDS.1361, Psychrobacter_glaciei_S2_bc02__testmultiplegenomes.RAST.CDS.1179, Psychrobacter_glaciei_S2_bc02__testmultiplegenomes.RAST.CDS.167

Subsystem: Pentose phosphate pathway